Clusters of the STRING functional association network
Organism: Providencia rettgeri

Mixed, incl. Four-carbon acid sugar kinase, N-terminal domain, and Monocarboxylic acid transport: APC10275.1, hgd, APC10277.1, fucA_1, ygbM, glcR_1, APC10281.1, idnT, ahpD_2, glcR_2, pdxA2, APC11528.1, kdgT
Mixed, incl. Class II aldolase/adducin N-terminal, and 6-phosphogluconate dehydrogenase, NADP-binding: hgd, APC10277.1, fucA_1, ygbM, APC10281.1
Mixed, incl. AhpD-like, and PdxA family: ahpD_2, glcR_2, pdxA2, APC11528.1, kdgT
Mostly uncharacterized, incl. Cell aggregation, and Lipoprotein: atpI, igaA, uspB, APC10036.1, APC10037.1, yhjK, APC10050.1, APC10351.1, trpR, APC10460.1, ymoA, tomB, APC10654.1, ybgE, hspQ, bssS, APC11576.1, APC11718.1, ycdY, yceB, yecM, ydgH, ynfB, ynfD, APC11970.1, APC12021.1, yciU, mipA, APC12068.1, APC12085.1, APC12117.1, APC12268.1, yfbU, yfeY, APC12453.1, qseG, APC12678.1, secM, fepE, APC13086.1, rcsF, rof, elaB, yqjE, APC13357.1, APC13480.1, APC13482.1, APC13510.1, yjdC, APC13793.1, APC13960.1, APC13961.1, cpxP
Mostly uncharacterized, incl. Cell aggregation, and Lipoprotein: atpI, igaA, uspB, APC10036.1, APC10037.1, yhjK, APC10050.1, trpR, APC10460.1, ymoA, tomB, APC10654.1, hspQ, bssS, APC11576.1, APC11718.1, ycdY, yceB, ydgH, ynfB, ynfD, APC11970.1, APC12021.1, mipA, APC12068.1, APC12085.1, APC12117.1, APC12268.1, yfeY, APC12453.1, qseG, APC12678.1, secM, APC13086.1, rcsF, rof, elaB, yqjE, APC13357.1, APC13480.1, APC13482.1, APC13510.1, yjdC, APC13961.1, cpxP
Mixed, incl. Cell aggregation, and Response to organic substance: atpI, uspB, yhjK, APC10460.1, ymoA, tomB, hspQ, APC11718.1, ydgH, APC11970.1, APC12021.1, APC12068.1, APC12268.1, APC12453.1, qseG, APC13482.1, APC13510.1, yjdC, APC13961.1, cpxP
Mostly uncharacterized, incl. Ether hydrolase activity, and Cellular response to metal ion: atpI, APC10460.1, hspQ, APC11718.1, ydgH, APC12021.1, APC12068.1, APC13482.1, APC13510.1, APC13961.1, cpxP
Mixed, incl. Cellular response to metal ion, and Dodecin-like: APC11718.1, ydgH, APC12068.1, APC13510.1, APC13961.1
Mixed, incl. Response to alcohol, and Regulation of phosphorylation: uspB, yhjK, APC12268.1, qseG, yjdC
Mostly uncharacterized, incl. Cell aggregation, and MltA-interacting protein MipA: igaA, APC10036.1, APC10037.1, APC10050.1, trpR, APC10654.1, bssS, APC11576.1, ycdY, yceB, ynfB, ynfD, mipA, APC12085.1, APC12117.1, yfeY, APC12678.1, secM, APC13086.1, rcsF, rof, APC13480.1
Mostly uncharacterized, incl. Cell aggregation, and Anchored component of membrane: igaA, APC10036.1, APC10037.1, APC10050.1, APC10654.1, bssS, APC11576.1, ycdY, ynfB, ynfD, APC12085.1, APC12117.1, yfeY, secM, APC13086.1, rcsF, rof
Mostly uncharacterized, incl. Anchored component of membrane, and Galacturonate metabolic process: igaA, APC10036.1, APC10037.1, APC10050.1, APC10654.1, APC11576.1, ycdY, APC12085.1, yfeY, secM, rcsF
Mixed, incl. Tat proofreading chaperone DmsD-type, and Protein export: APC10654.1, APC11576.1, ycdY, APC12085.1, yfeY, secM
Submerged biofilm formation, and Signal: bssS, ynfB, ynfD, APC12117.1, APC13086.1
ATP synthesis: atpC, atpD, atpG, atpA, atpH, atpF, atpE, atpB
Mixed, incl. Septum digestion after cytokinesis, and Glyoxalase/Bleomycin resistance protein/Dihydroxybiphenyl dioxygenase: APC10351.1, ybgE, yecM, yciU, APC13793.1
DNA condensation, and Establishment of competence for transformation: mukF, mukE, mukB, matP, tfoX
Mostly uncharacterized, incl. Uncharacterised protein family CoxE-like, and Regulation of lipid biosynthetic process: viaA, ravA, frsA, crl, APC10800.1, yciN, yeeX, APC13205.1, APC13782.1, APC13783.1, yijD, fabR
Mixed, incl. Cellular response to phosphate starvation, and Regulation of catabolic process: frsA, crl, APC10800.1, yciN, APC13782.1, APC13783.1
Mixed, incl. Regulation of protein targeting, and Septation: uspA, APC10026.1, slt, rlmB_1, APC10917.1, helD, APC11973.1, hns, yhcB, bhsA, ftsN, rraA, zapB
Mixed, incl. Regulation of protein targeting, and 50S ribosomal protein L30e-like: uspA, APC10026.1, rlmB_1, helD, hns, yhcB, bhsA, zapB
Mixed, incl. Iron storage, and Copper transport protein C/D: slp, APC12079.1, yebZ, pcoC, ftnA, bfr, bfd
Mixed, incl. Membrane organization, and Reproduction: APC09868.1, yihI, dtd, APC10025.1, dsbA_1, slyX, bamD, ybeD, lptE, APC10820.1, APC10992.1, seqA, ompD, zapC, lolB, lapB, yciS, pgpB_1, pgpB_2, fadR, dsbB, prc, proQ, bamC, yejK, yejL, yejM, yfbV, APC12383.1, APC12393.1, APC12397.1, mlaA, mtlR, zipA, rodZ, bamE, ftsL, mutH, norM, ftsB, syd, lptD, mlaB, mlaC, mlaD, mlaE, mlaF, lptC, lptA, lptB_1, lptG, lptF, rraB, nlpI, yifE_2, metJ
Mixed, incl. Gram-negative-bacterium-type cell outer membrane assembly, and Reproduction: APC09868.1, yihI, dtd, APC10025.1, dsbA_1, slyX, bamD, ybeD, lptE, APC10820.1, APC10992.1, seqA, zapC, lolB, lapB, yciS, pgpB_1, pgpB_2, fadR, dsbB, prc, proQ, bamC, yejK, yejL, yejM, yfbV, APC12383.1, APC12393.1, APC12397.1, mtlR, zipA, rodZ, bamE, ftsL, mutH, ftsB, syd, lptD, lptC, lptA, lptB_1, lptG, lptF, rraB, nlpI, yifE_2, metJ
Mixed, incl. Gram-negative-bacterium-type cell outer membrane assembly, and Reproduction: yihI, dsbA_1, slyX, bamD, ybeD, lptE, APC10820.1, APC10992.1, seqA, zapC, lolB, fadR, dsbB, prc, proQ, bamC, yejK, yejL, yejM, yfbV, APC12383.1, APC12393.1, APC12397.1, zipA, rodZ, bamE, ftsL, mutH, ftsB, syd, lptD, lptC, lptA, lptB_1, lptG, lptF, rraB, nlpI, yifE_2, metJ
Mostly uncharacterized, incl. Single-stranded RNA binding, and Ribbon-helix-helix: yihI, dsbA_1, slyX, ybeD, APC10820.1, APC10992.1, seqA, zapC, fadR, dsbB, prc, proQ, yejK, yejL, yejM, yfbV, APC12383.1, APC12393.1, APC12397.1, mutH, syd, rraB, nlpI, yifE_2, metJ
Mixed, incl. Single-stranded RNA binding, and Ribbon-helix-helix: yihI, dsbA_1, slyX, ybeD, seqA, fadR, dsbB, prc, proQ, yejK, yejL, yejM, yfbV, APC12393.1, mutH, syd, rraB, nlpI, metJ
Mixed, incl. Ribbon-helix-helix, and Gluconokinase activity: yihI, slyX, seqA, fadR, yejK, yejL, yejM, yfbV, mutH, syd, rraB, metJ
Ribbon-helix-helix, and Nuclease inhibitor activity: seqA, fadR, mutH, rraB, metJ
Mixed, incl. Bacteriocin transport, and UPF0234-like, C-terminal: APC10820.1, APC10992.1, zapC, APC12383.1, APC12397.1, yifE_2
RNA polymerase, and Regulation of DNA-templated transcription, elongation: greB, rpoZ, nusG, rpoB, rpoC, dksA, rpoD, greA, rho, rpoA
Gram-negative-bacterium-type cell outer membrane assembly, and Permease LptG/LptF-related: bamD, lptE, lolB, bamC, zipA, rodZ, bamE, ftsL, ftsB, lptD, lptC, lptA, lptB_1, lptG, lptF
Gram-negative-bacterium-type cell outer membrane assembly, and Permease LptG/LptF-related: bamD, lptE, bamC, bamE, lptD, lptC, lptA, lptB_1, lptG, lptF
Gram-negative-bacterium-type cell outer membrane assembly: bamD, lptE, bamC, bamE, lptD
Permease LptG/LptF-related, and Lipopolysaccharide transport: lptC, lptA, lptB_1, lptG, lptF
Cell division site, and Lipoprotein localisation LolA/LolB/LppX: lolB, zipA, rodZ, ftsL, ftsB
RNA polymerase: rpoZ, rpoB, rpoC, rpoD, rpoA
Mixed, incl. Phosphatidylglycerophosphatase activity, and Tetratricopeptide repeats: APC09868.1, lapB, yciS, pgpB_1, pgpB_2, mtlR
Phospholipid transport: mlaB, mlaC, mlaD, mlaE, mlaF
Mixed, incl. TatD related DNase, and HIT-like superfamily: lpoB, APC12219.1, APC12220.1, ycfH, mltG, pabC
